Organism: Chenopodium quinoa
Source: MapMan bin assignment (MapMan store resource 546)

NADH:cytochrome-b5 reductase (3):
aur62001601-ra, aur62036515-ra, aur62037059-ra

Shuttle hemoprotein (8):
aur62008912-ra, aur62022718-ra, aur62004536-ra, aur62007896-ra, aur62035589-ra, aur62031798-ra, aur62003079-ra, aur62006039-ra

MapMan bin: Cell wall organisation > cutin and suberin > cuticular lipid formation > alkane-forming pathway > CER1-CER3 alkane-forming complex > electron supply module
Identifier: 21.9.1.7.1.3
Parent bin: Cell wall organisation > cutin and suberin > cuticular lipid formation > alkane-forming pathway > CER1-CER3 alkane-forming complex
Child terms with annotated genes: Cell wall organisation > cutin and suberin > cuticular lipid formation > alkane-forming pathway > CER1-CER3 alkane-forming complex > electron supply module > NADH:cytochrome-b5 reductase (CBR) (3); Cell wall organisation > cutin and suberin > cuticular lipid formation > alkane-forming pathway > CER1-CER3 alkane-forming complex > electron supply module > electron shuttle hemoprotein (Cyt-b5) (8)
